Ethylene biosynthesis from methionine

Organism: Arabidopsis thaliana
Source: Plant Reactome R-ATH-1119334; GO: ethylene biosynthetic process (GO:0009693)

Inferred computationally, by protein orthology, from the curated rice pathway; names of forms and residue numbers follow that pathway's proteins.

Parent pathway: Ethylene biosynthesis and signaling

Steps in order:

Step 1: Methionine adenosyltransferase
Inputs: L-Met + ATP + H2O
Outputs: AdoMet + Pi + PPi
Compartment: cytosol
Catalyst: Homologues of S-adenosylmethionine synthetase (LOC_OS05G04510.1), methionine adenosyltransferase activity (EC 2.5.1.6)
Where:
  L-Met = L-methionine zwitterion
  AdoMet = S-adenosyl-L-methionine zwitterion
  Homologues of S-adenosylmethionine synthetase (LOC_OS05G04510.1) = any of SAM-2, SAM1
Follows, from another pathway: 5-methyltetrahydropteroyltriglutamate--homocysteine S-methyltransferase (in S-adenosyl-L-methionine cycle)
Leads to: step 2

Step 2: 1-aminocyclopropane-1-carboxylate synthase
Inputs: AdoMet
Outputs: 5'-methylthioadenosine + 1-aminocyclopropane-1-carboxylate
Compartment: cytosol
Catalyst: aminocyclopropane carboxylate synthetase, 1-aminocyclopropane-1-carboxylate synthase activity (EC 4.4.1.14)
Where:
  5'-methylthioadenosine = 5'-S-methyl-5'-thioadenosine
  1-aminocyclopropane-1-carboxylate = 1-aminocyclopropanecarboxylic acid
  aminocyclopropane carboxylate synthetase = any of Homologues of aminocyclopropane carboxylate synthase (LOC_OS04G48850.1), ACS7, Homologues of aminocyclopropane carboxylase synthase (LOC_OS03G51740.1)
  Homologues of aminocyclopropane carboxylate synthase (LOC_OS04G48850.1) = any of ACS2, ACS1
  Homologues of aminocyclopropane carboxylase synthase (LOC_OS03G51740.1) = any of ACS4, ACS9, ACS8, ACS11, ACS5
Leads to: step 3
Leads on, in another pathway, to: Methylthioadenosine nucleosidase (in Methionine salvage pathway)

Step 3: 1-aminocyclopropane-1-carboxylate oxidase
Inputs: 1-aminocyclopropane-1-carboxylate + AscH- + O2
Outputs: CO2 + H2O + L-dehydro-ascorbate + ethylene + HCN
Compartment: cytosol
Catalyst: Homologues of 1-aminocyclopropane-1-carboxylate oxidase protein (LOC_OS09G27820.1), 1-aminocyclopropane-1-carboxylate oxidase activity (EC 1.14.17.4)
Where:
  AscH- = L-ascorbate
  ethylene = ethene
  HCN = hydrogen cyanide
  Homologues of 1-aminocyclopropane-1-carboxylate oxidase protein (LOC_OS09G27820.1) = any of EFE, ACO2, AT1G12010

Participating genes (13): ACO2, ACS1, ACS11, ACS2, ACS4, ACS5, ACS7, ACS8, ACS9, AT1G12010, EFE, SAM-2, SAM1